Pathway: Selenocompound metabolism - Stylophora pistillata (Smooth Cauliflower Coral)
KEGG pathway spis00450
Organism: Stylophora pistillata (Smooth Cauliflower Coral) (Eukaryotes > Animals > other Eumetazoa > Cnidarians)
Derived from the reference map by orthology, which does not show that the pathway is active here.
Class: Metabolism > Metabolism of other amino acids

Reactions:
- L-Selenocysteine => L-Alanine + Hydrogen selenide. L-Selenocysteine + Reduced acceptor <=> Hydrogen selenide + L-Alanine + Acceptor (R03599, EC 4.4.1.16). Catalysed by selenocysteine lyase: 111337702.
- Hydrogen selenide => Selenophosphoric acid. ATP + Hydrogen selenide + H2O <=> AMP + Selenophosphoric acid + Orthophosphate (R03595, EC 2.7.9.3). Catalysed by selenide, water dikinase: 111325122.
- O-Phosphoseryl-tRNA(Sec) + Selenophosphoric acid => L-Selenocysteinyl-tRNA(Sec). O-Phosphoseryl-tRNA(Sec) + Selenophosphoric acid + H2O <=> L-Selenocysteinyl-tRNA(Sec) + 2 Orthophosphate (R08224, EC 2.9.1.2). Catalysed by O-phospho-L-seryl-tRNASec:L-selenocysteinyl-tRNA synthase: 111331991.
- Selenate => Adenylyl selenate. ATP + Selenate <=> Diphosphate + Adenylyl selenate (R04929, EC 2.7.7.4). Catalysed by 3'-phosphoadenosine 5'-phosphosulfate synthase: 111340793.
- Se-Methyl-L-selenocysteine => Methaneselenol. Se-Methyl-L-selenocysteine + H2O <=> Pyruvate + Ammonia + Methaneselenol (R09366, EC 4.4.1.1, 4.4.1.13). Catalysed by kynurenine---oxoglutarate transaminase / cysteine-S-conjugate beta-lyase / glutamine---phenylpyruvate transaminase: 111323701; cystathionine gamma-lyase: 111331522.
- Se-Methyl-L-selenocysteine => Methylselenopyruvate. Se-Methyl-L-selenocysteine + 4-Methylthio-2-oxobutanoic acid <=> Methylselenopyruvate + L-Methionine (R09373, EC 2.6.1.-). Catalysed by kynurenine---oxoglutarate transaminase / cysteine-S-conjugate beta-lyase / glutamine---phenylpyruvate transaminase: 111323701.
- L-Selenocystathionine => Selenohomocysteine. L-Selenocystathionine + H2O <=> Selenohomocysteine + Ammonia + Pyruvate (R04941, EC 4.4.1.13). Catalysed by kynurenine---oxoglutarate transaminase / cysteine-S-conjugate beta-lyase / glutamine---phenylpyruvate transaminase: 111323701.
- Selenohomocysteine => L-Selenomethionine. Selenohomocysteine + 5-Methyltetrahydropteroyltri-L-glutamate <=> L-Selenomethionine + Tetrahydropteroyltri-L-glutamate (R09365, EC 2.1.1.13). Catalysed by 5-methyltetrahydrofolate--homocysteine methyltransferase: 111323222.
- L-Selenomethionine => Methaneselenol. L-Selenomethionine + H2O <=> Methaneselenol + Ammonia + 2-Oxobutanoate (R04770, EC 4.4.1.1). Catalysed by cystathionine gamma-lyase: 111331522.
- L-Selenomethionine => Selenomethionyl-tRNA(Met). ATP + L-Selenomethionine + tRNA(Met) <=> AMP + Diphosphate + Selenomethionyl-tRNA(Met) (R04773, EC 6.1.1.10). Catalysed by methionyl-tRNA synthetase: 111327508, 111331498.
- Selenite => Hydrogen selenide. Hydrogen selenide + 3 NADP+ + 3 H2O <=> Selenite + 3 NADPH + 5 H+ (R03596, EC 1.8.1.9). Catalysed by thioredoxin reductase (NADPH): 111343371, 111341359.
- L-Seryl-tRNA(Sec) => O-Phosphoseryl-tRNA(Sec). L-Seryl-tRNA(Sec) + ATP <=> O-Phosphoseryl-tRNA(Sec) + ADP (R08223, EC 2.7.1.164). Catalysed by O-phosphoseryl-tRNA(Sec) kinase: 111334283.
- Methylselenic acid => Methaneselenol. 2 NADPH + 2 H+ + Methylselenic acid <=> 2 NADP+ + 2 H2O + Methaneselenol (R09372, EC 1.8.1.9). Catalysed by thioredoxin reductase (NADPH): 111343371, 111341359.
